Tetrahydrofolate biosynthesis in Thermophilibacter immobilis

Class: Cofactor biosynthesis. Proteins placed by automatic annotation (unreviewed entries).

Sub-pathway: 7,8-dihydrofolate from 2-amino-4-hydroxy-6-hydroxymethyl-7,8-dihydropteridine diphosphate and 4-aminobenzoate
Step 1 of 2: dihydropteroate synthase (EC 2.5.1.15); 2-amino-4-hydroxy-6-hydroxymethyldihydropteridine diphosphokinase (EC 2.7.6.3). Genes: folP (INP52_00570, A0A7S7RUN3)
  (7,8-dihydropterin-6-yl)methyl diphosphate + 4-aminobenzoate = 7,8-dihydropteroate + diphosphate [RHEA:19949]
  6-hydroxymethyl-7,8-dihydropterin + ATP = (7,8-dihydropterin-6-yl)methyl diphosphate + AMP + H(+) [RHEA:11412]

Not placed at a step:
Other members. Genes: INP52_05765 (A0A7S7M732)
